Riboflavin/FAD biosynthesis in Neptuniibacter halophilus LMG 25378

Genome GCF_030295765.1 (Gammaproteobacteria); 7 of 12 orthologous groups present.

- ribA, GTP cyclohydrolase II (COG0807; EC 3.5.4.25): QUD59_RS06050 (WP_286240228.1, 372 aa), QUD59_RS15430 (WP_286238065.1, 205 aa)
  GTP + 4 H2O = 2,5-diamino-6-hydroxy-4-(5-phosphoribosylamino)-pyrimidine + formate + 2 phosphate + 3 H(+)
- RibD1, Diaminohydroxyphosphoribosylaminopyrimidine deaminase (COG0117; EC 3.5.4.26): QUD59_RS06060 (WP_286241000.1, 374 aa)
  2,5-diamino-6-hydroxy-4-(5-phosphoribosylamino)-pyrimidine + H2O + H(+) = 5-amino-6-(5-phospho-D-ribosylamino)uracil + NH4(+)
- RibD2, 5-amino-6-(5-phosphoribosylamino)uracil reductase (COG1985; EC 1.1.1.193): QUD59_RS06060 (WP_286241000.1, 374 aa)
  5-amino-6-(5-phospho-D-ribitylamino)uracil + NADP(+) = 5-amino-6-(5-phospho-D-ribosylamino)uracil + NADPH + H(+)
- RibB, 3,4-dihydroxy-2-butanone 4-phosphate synthase (COG0108; EC 4.1.99.12): QUD59_RS06050 (WP_286240228.1, 372 aa)
  D-ribulose 5-phosphate = (2S)-2-hydroxy-3-oxobutyl phosphate + formate + H(+)
- RibE, 6,7-dimethyl-8-ribityllumazine synthase (COG0054; EC 2.5.1.78): QUD59_RS06045 (WP_286240227.1, 157 aa)
  (2S)-2-hydroxy-3-oxobutyl phosphate + 5-amino-6-(D-ribitylamino)uracil = 6,7-dimethyl-8-(1-D-ribityl)lumazine + phosphate + 2 H2O + H(+)
- RibC, Riboflavin synthase (COG0307; EC 2.5.1.9): QUD59_RS06055 (WP_286240229.1, 222 aa), QUD59_RS16020 (WP_286238189.1, 203 aa)
  2 6,7-dimethyl-8-(1-D-ribityl)lumazine + H(+) = 5-amino-6-(D-ribitylamino)uracil + riboflavin
- RibF1, FAD synthase (COG0196; EC 2.7.7.2): QUD59_RS06445 (WP_286240319.1, 310 aa)
  FMN + ATP + H(+) = FAD + diphosphate
Not found in this genome: gch3 (COG2429), ArfB (COG1402), RibCA (COG1731), RifK (COG1339), RibL (COG0615)
